Beta-alanine metabolism in Anaerococcus rubeinfantis DSM 101186
Subsystem of AGORA2 Anaerococcus rubeinfantis DSM 101186, a genome-scale metabolic model of Anaerococcus rubeinfantis DSM 101186, version 2.01. It holds 4 reactions and 2 genes.

1. Aminobutyraldehyde Dehydrogenase, EC 1.2.1.-, 1.2.1.19, 1.2.1.3
   4-Aminobutanal + H2O + NAD+ → 4-Aminobutanoate + 2 H+ + NADH  (cytosol)
   Genes: BN3265_RS03955

2. 4-Aminobutyraldehyde:nad[c]+ oxidoreductase, EC 1.2.1.3
   4-Aminobutanal + H2O + NADP+ ⇌ 4-Aminobutanoate + 2 H+ + NADPH  (cytosol)
   Genes: BN3265_RS03955

3. Aspartate 1-Decarboxylase, EC 4.1.1.11, 4.1.1.15
   L-aspartate + H+ → beta-alanine + CO2  (cytosol)
   Genes: BN3265_RS00380

4. Beta-Aminopropion Aldehyde:NAD+ Oxidoreductase
   beta-Aminopropion aldehyde + H2O + NAD+ → beta-alanine + 2 H+ + NADH  (cytosol)
   Genes: BN3265_RS03955